One subsystem of EMBL GEMs Chlorobium phaeovibrioides DSM 265, a genome-scale metabolic model of Chlorobium phaeovibrioides DSM 265: 3 reactions and 4 genes.
The model file names no subsystems; reactions are grouped by the subsystem or pathway that their identifiers have in BiGG, VMH, KEGG or MetaCyc, so a group may be only a fragment of its pathway.

- H2O + Diphosphate -> H+ + 2 Phosphate in the cytosol. Inorganic diphosphatase (EC 3.6.1.1), encoded by WP_011889671.1 or WP_011890703.1 or WP_011890903.1.
- H2O + Inorganic triphosphate -> H+ + Phosphate + Diphosphate in the cytosol. Inorganic triphosphatase (EC 3.6.1.25), encoded by WP_011889671.1 or WP_011890703.1.
- ATP + Oxaloacetate -> ADP + CO2 + Phosphoenolpyruvate in the cytosol. Phosphoenolpyruvate carboxykinase (EC 4.1.1.49), encoded by WP_011889289.1.

Subsystem: Anaplerotic Reactions